EMBL GEMs Mycobacterium malmesburyense WCM 7299: Alanine and Aspartate Metabolism
Organism: Mycobacterium malmesburyense WCM 7299
7 reactions and 9 genes.
The model file names no subsystems; reactions are grouped by the subsystem or pathway that their identifiers have in BiGG, VMH, KEGG or MetaCyc, so a group may be only a fragment of its pathway.

- L-Alanine ⇌ D-Alanine in the cytosol. Alanine racemase (EC 5.1.1.1), encoded by WP_090345849.1.
- D-Alanine + FAD + H2O → FADH2 + Ammonium + Pyruvate in the cytosol. D-Amino acid dehydrogenase (EC 1.4.99.1), encoded by WP_090342640.1.
- 2-Oxoglutarate + L-Alanine ⇌ L-Glutamate + Pyruvate in the cytosol. L-alanine transaminase (EC 2.6.1.2), encoded by WP_090345066.1.
- 2-Oxoglutarate + L-Aspartate ⇌ L-Glutamate + Oxaloacetate in the cytosol. Aspartate transaminase (EC 2.6.1.1), encoded by WP_090340179.1 or WP_090342851.1 or WP_090345066.1.
- L-Asparagine + H2O → L-Aspartate + Ammonium in the cytosol. L-asparaginase (EC 3.5.1.38), encoded by WP_090341785.1.
- L-Aspartate + ATP + L-Glutamine + H2O → AMP + L-Asparagine + L-Glutamate + H+ + Diphosphate in the cytosol. Asparagine synthase (glutamine-hydrolysing) (EC 6.3.5.4), encoded by WP_090338967.1 or WP_090344293.1.
- L-Aspartate + H2O + O2 → Hydrogen peroxide + Ammonium + Oxaloacetate in the cytosol. L-aspartate oxidase (EC 1.4.3.2), encoded by WP_090341825.1.

Genes: WP_090345849.1, WP_090345066.1, WP_090341785.1, WP_090338967.1, WP_090344293.1, WP_090341825.1, WP_090340179.1, WP_090342851.1, WP_090342640.1